Arabinogalactan biosynthesis - Mycobacterium - Leuconostoc kimchii
KEGG pathway lki00572
Organism: Leuconostoc kimchii (Prokaryotes > Bacteria > Bacilli > Leuconostoc)
The steps and any description are KEGG's general ones. This genome's genes are matched to them by orthology.
Only part of this genome's gene assignments is listed here.
Class: Metabolism > Glycan biosynthesis and metabolism

Reactions
* Rhamnosyl-N-acetyl-glucosaminyl-decaprenyl diphosphate + UDP-alpha-D-galactofuranose => Glycolipid 3. UDP-alpha-D-galactofuranose + Rhamnosyl-N-acetyl-glucosaminyl-decaprenyl diphosphate <=> UDP + Glycolipid 3 (R12078, EC 2.4.1.287). Catalysed by rhamnopyranosyl-N-acetylglucosaminyl-diphospho-decaprenol beta-1,3/1,4-galactofuranosyltransferase: LKI_07880.
* Glycolipid 3 => Glycolipid 4. UDP-alpha-D-galactofuranose + Glycolipid 3 <=> UDP + Glycolipid 4 (R12079, EC 2.4.1.287). Catalysed by rhamnopyranosyl-N-acetylglucosaminyl-diphospho-decaprenol beta-1,3/1,4-galactofuranosyltransferase: LKI_07880.
